L-arginine degradation via ADI pathway in Marinobacter antarcticus

Class: Amino-acid degradation. Proteins placed by automatic annotation (unreviewed entries).

Sub-pathway: carbamoyl phosphate from L-arginine
Step 1 of 2: arginine deiminase (EC 3.5.3.6). Genes: arcA (SAMN05216369_0359, A0A1M6PL39)
  L-arginine + H2O = L-citrulline + NH4(+) [RHEA:19597]
